# Protein homeostasis > ubiquitin-proteasome system > ubiquitin-fold protein deconjugation > SUMO deconjugation > peptidase (DeSI)

Organism: Avicennia marina
Source: MapMan bin assignment (PLAZA 5.0)

Genes assigned to this bin (2):
- MSTRG.21422
- MSTRG.17551

Identifier: 19.2.3.2.5
Parent bin: Protein homeostasis > ubiquitin-proteasome system > ubiquitin-fold protein deconjugation > SUMO deconjugation
